Organism: Populus trichocarpa. Proteins placed by automatic annotation (unreviewed entries).

Other members. Genes: POPTR_009G120200 (B9HRJ6), POPTR_010G219600 (A0A2K1YYA4), POPTR_009G015000 (A0A2K1Z148), POPTR_004G158900 (A0A2K2AVD1), POPTR_004G210200 (A0A2K2AXY5), POPTR_008G042300 (A0A3N7FIK1), POPTR_011G141200 (A0A3N7H9E7)

Pathway: protein sumoylation (protein modification) in Populus trichocarpa.
